Gluconeogenesis from L-Malic Acid (PW411255)

Organism: Dialister succinatiphilus YIT 11850
Category: Metabolic
Propagated by homology from PW000819

Summary
Gluconeogenesis from L-malic acid starts from the introduction of L-malic acid into cytoplasm either through a C4 dicarboxylate / orotate:H+ symporter or a dicarboxylate transporter (succinic acid antiporter). L-malic acid is then metabolized through 3 possible ways: NAD driven malate dehydrogenase resulting in oxalacetic acid, NADP driven malate dehydrogenase B resulting pyruvic acid or malate dehydrogenase, NAD-requiring resulting in pyruvic acid. Oxalacetic acid is processed by phosphoenolpyruvate carboxykinase (ATP driven) while pyruvic acid is processed by phosphoenolpyruvate synthetase resulting in phosphoenolpyruvic acid. This compound is dehydrated by enolase resulting in an 2-phosphoglyceric acid which is then isomerized by 2,3-bisphosphoglycerate-independent phosphoglycerate mutase resulting in a 3-phosphoglyceric acid which is phosphorylated by an ATP driven phosphoglycerate kinase resulting in a glyceric acid 1,3-biphosphate. This compound undergoes an NADH driven glyceraldehyde 3-phosphate dehydrogenase reaction resulting in a D-Glyceraldehyde 3-phosphate which is first isomerized into dihydroxyacetone phosphate through an triosephosphate isomerase. D-glyceraldehyde 3-phosphate and Dihydroxyacetone phosphate react through a fructose biphosphate aldolase protein complex resulting in a fructose 1,6-biphosphate. Fructose 1,6-biphosphateis is metabolized by a fructose-1,6-bisphosphatase resulting in a Beta-D-fructofuranose 6-phosphate which is then isomerized into a Beta-D-glucose 6-phosphate through a glucose-6-phosphate isomerase.

Compounds and other labels in the diagram
2-Phosphoglyceric acid; 3-Phosphoglyceric acid; D-Glyceraldehyde 3-phosphate; Dihydroxyacetone phosphate; Fructose 1,6-bisphosphate; Glyceric acid 1,3-biphosphate; L-Malic acid; NAD; NADH; NADP; NADPH; Oxalacetic acid; Phosphoenolpyruvic acid; Protein; Pyruvic acid; Succinic acid; β-D-fructofuranose 6-phosphate; β-D-Glucose 6-phosphate

Reactions among these elements
1. Dihydroxyacetone phosphate <=> D-Glyceraldehyde 3-phosphate; catalyst: Triosephosphate isomerase, triosephosphate isomerase
2. D-Glyceraldehyde 3-phosphate + NAD => Glyceric acid 1,3-biphosphate + Phosphate + NADH; catalyst: Glyceraldehyde-3-phosphate dehydrogenase
3. Glyceric acid 1,3-biphosphate + Adenosine diphosphate => Adenosine triphosphate + 3-Phosphoglyceric acid; catalyst: phosphoglycerate kinase
4. Glyceric acid 1,3-biphosphate + NADPH + Hydrogen Ion <= D-Glyceraldehyde 3-phosphate + NADP + Phosphate; catalyst: Glyceraldehyde-3-phosphate dehydrogenase
5. L-Malic acid + NAD => Oxalacetic acid + NADH + Hydrogen Ion; catalyst: malate dehydrogenase, Malate dehydrogenase
6. Phosphoenolpyruvic acid => Water + 2-Phosphoglyceric acid; catalyst: enolase
7. Fructose 1,6-bisphosphate + Water => Phosphate + β-D-fructofuranose 6-phosphate; catalyst:  fructose-1,6-bisphosphatase